# Spliceosome - Orcinus orca (killer whale)
KEGG pathway oor03040
Organism: Orcinus orca (killer whale) (Eukaryotes > Animals > Mammals > Artiodactyla)
Genes are placed on KEGG's reference pathway by orthology. The organism may not use every step.
Class: Genetic Information Processing > Transcription

## Genes
101278046: heat shock cognate 71 kDa protein [K03283]
101282770: LOW QUALITY PROTEIN: heat shock 70 kDa protein 6 [K03283]
HSPA1B (101283817): heat shock 70 kDa protein 1B [K03283]
101284066: heat shock 70 kDa protein 1B [K03283]
HSPA1L (101284311): heat shock 70 kDa protein 1-like [K03283]
101284349: heat shock cognate 71 kDa protein-like [K03283]
125963979: LOW QUALITY PROTEIN: heat shock 70 kDa protein 6-like [K03283]
HSPA8 (125965152): heat shock cognate 71 kDa protein [K03283]
SNW1 (101284706): SNW domain-containing protein 1 [K06063]
105747878: SNW domain-containing protein 1-like [K06063]
101286009: peptidyl-prolyl cis-trans isomerase E isoform X1 [K09564; EC 5.2.1.8]
PPIH (101274496): peptidyl-prolyl cis-trans isomerase H isoform X1 [K09567; EC 5.2.1.8]
PRPF19 (101269188): pre-mRNA-processing factor 19 [K10599; EC 2.3.2.27]
SNRPB (101274409): small nuclear ribonucleoprotein B and B' [K11086]
101273731: small nuclear ribonucleoprotein D1 [K11087]
SNRPD1 (101277995): small nuclear ribonucleoprotein D1 [K11087]
SNRPD3 (101277844): small nuclear ribonucleoprotein D3 [K11088]
SNRPA (101289319): U1 small nuclear ribonucleoprotein A [K11091]
SNRPA1 (101272380): U2 small nuclear ribonucleoprotein A' [K11092]
SNRNP70 (101283225): U1 small nuclear ribonucleoprotein 70kDa [K11093]
SNRPB2 (101288731): U2 small nuclear ribonucleoprotein B'' [K11094]
SNRPC (101276499): U1 small nuclear ribonucleoprotein C [K11095]
125961479: small nuclear ribonucleoprotein Sm D2-like [K11096]
101279667: small nuclear ribonucleoprotein E-like [K11097]
SNRPF (101285259): small nuclear ribonucleoprotein F [K11098]
SART1 (101275651): U4/U6.U5 tri-snRNP-associated protein 1 [K11984]
LSM2 (101284570): U6 snRNA-associated Sm-like protein LSm2 [K12621]
LSM3 (101278135): U6 snRNA-associated Sm-like protein LSm3 [K12622]
117200418: U6 snRNA-associated Sm-like protein LSm3 [K12622]
LSM4 (101279834): U6 snRNA-associated Sm-like protein LSm4 [K12623]
LSM5 (101274590): U6 snRNA-associated Sm-like protein LSm5 [K12624]
LSM6 (101289925): U6 snRNA-associated Sm-like protein LSm6 [K12625]
LSM7 (101284643): U6 snRNA-associated Sm-like protein LSm7 [K12626]
LSM8 (101277580): U6 snRNA-associated Sm-like protein LSm8 [K12627]
PRPF4 (101269218): U4/U6 small nuclear ribonucleoprotein PRP4 [K12662]
PPIL1 (101287623): peptidyl-prolyl cis-trans isomerase-like 1 [K12733; EC 5.2.1.8]
101269526: LOW QUALITY PROTEIN: heterogeneous nuclear ribonucleoprotein A1 [K12741]
101271809: heterogeneous nuclear ribonucleoprotein A1-like [K12741]
101274438: heterogeneous nuclear ribonucleoprotein A1 [K12741]
HNRNPA1L3 (101274488): LOW QUALITY PROTEIN: heterogeneous nuclear ribonucleoprotein A1-like 3 [K12741]
101277422: LOW QUALITY PROTEIN: heterogeneous nuclear ribonucleoprotein A3-like [K12741]
101277757: LOW QUALITY PROTEIN: heterogeneous nuclear ribonucleoprotein A1-like [K12741]
HNRNPA3 (101281565): heterogeneous nuclear ribonucleoprotein A3 isoform X1 [K12741]
101286082: heterogeneous nuclear ribonucleoprotein A3-like [K12741]
101288330: heterogeneous nuclear ribonucleoprotein A1-like [K12741]
HNRNPA1 (101289249): heterogeneous nuclear ribonucleoprotein A1 [K12741]
105748200: heterogeneous nuclear ribonucleoprotein A1-like [K12741]
117201966: heterogeneous nuclear ribonucleoprotein A1-like [K12741]
DDX46 (101287082): probable ATP-dependent RNA helicase DDX46 isoform X1 [K12811; EC 5.6.2.7]
DDX39B (101271173): spliceosome RNA helicase DDX39B [K12812; EC 5.6.2.7]
DHX16 (101272839): pre-mRNA-splicing factor ATP-dependent RNA helicase DHX16 [K12813; EC 5.6.2.6]
DHX38 (101272687): pre-mRNA-splicing factor ATP-dependent RNA helicase PRP16 isoform X1 [K12815; EC 5.6.2.6]
CDC40 (101283554): pre-mRNA-processing factor 17 [K12816]
PRPF18 (101277460): pre-mRNA-splicing factor 18 [K12817]
DHX8 (101286092): ATP-dependent RNA helicase DHX8 [K12818; EC 5.6.2.6]
SLU7 (101275741): pre-mRNA-processing factor SLU7 [K12819]
DHX15 (101270264): ATP-dependent RNA helicase DHX15 [K12820; EC 5.6.2.6]
PRPF40A (101269242): pre-mRNA-processing factor 40 [K12821]
PRPF40B (101287232): pre-mRNA-processing factor 40 [K12821]
RBM25 (101273900): RNA-binding protein 25 [K12822]
DDX5 (101286900): probable ATP-dependent RNA helicase DDX5 isoform X1 [K12823; EC 5.6.2.7]
105748188: LOW QUALITY PROTEIN: probable ATP-dependent RNA helicase DDX5 [K12823; EC 5.6.2.7]
TCERG1 (101281283): transcription elongation regulator 1 [K12824]
SF3A1 (101279516): splicing factor 3A subunit 1 [K12825]
SF3A2 (101281393): splicing factor 3A subunit 2 [K12826]
SF3A3 (101270603): splicing factor 3A subunit 3 [K12827]
SF3B1 (101290341): splicing factor 3B subunit 1 isoform X1 [K12828]
SF3B2 (101276652): splicing factor 3B subunit 2 [K12829]
SF3B3 (101279471): splicing factor 3B subunit 3 [K12830]
101279556: splicing factor 3B subunit 4 [K12831]
SF3B4 (101283966): splicing factor 3B subunit 4 [K12831]
SF3B5 (101289523): splicing factor 3B subunit 5 [K12832]
SF3B6 (101281315): pre-mRNA branch site protein p14 [K12833]
PHF5A (101289839): PHD finger-like domain-containing protein 5A [K12834]
DDX42 (101269478): ATP-dependent RNA helicase DDX42 isoform X1 [K12835; EC 5.6.2.7]
U2AF1 (101281632): splicing factor U2AF 35 kDa subunit [K12836]
U2AF1L4 (101285048): splicing factor U2AF 35 kDa subunit [K12836]
U2AF2 (101290351): splicing factor U2AF 65 kDa subunit [K12837]
PUF60 (101276225): poly(U)-binding-splicing factor PUF60 [K12838]
SMNDC1 (101272417): survival of motor neuron-related-splicing factor 30 [K12839]
RBM17 (101275961): splicing factor 45 [K12840]
CHERP (101271126): calcium homeostasis endoplasmic reticulum protein [K12841]
U2SURP (101273478): U2-associated protein SR140 [K12842]
PRPF3 (101287449): U4/U6 small nuclear ribonucleoprotein PRP3 [K12843]
PRPF31 (101275157): U4/U6 small nuclear ribonucleoprotein PRP31 [K12844]
101270775: U4/U6 small nuclear ribonucleoprotein SNU13 [K12845]
SNU13 (101275200): U4/U6 small nuclear ribonucleoprotein SNU13 [K12845]
SNRNP27 (101277935): U4/U6.U5 tri-snRNP-associated protein 3 [K12846]
USP39 (101283744): U4/U6.U5 tri-snRNP-associated protein 2 [K12847]
101276241: U4/U6.U5 tri-snRNP component SNU23 [K12848]
ZMAT2 (101288342): U4/U6.U5 tri-snRNP component SNU23 [K12848]
PRPF38A (101281501): pre-mRNA-splicing factor 38A [K12849]
PRPF38B (101270171): pre-mRNA-splicing factor 38B [K12850]
EFTUD2 (101272994): 116 kDa U5 small nuclear ribonucleoprotein component [K12852]
SNRNP200 (101290155): U5 small nuclear ribonucleoprotein 200 kDa helicase [K12854; EC 5.6.2.6]
PRPF6 (101278275): pre-mRNA-processing factor 6 [K12855]
PRPF8 (101281806): pre-mRNA-processing factor 8 [K12856]
SNRNP40 (101278629): Prp8 binding protein [K12857]
DDX23 (101272021): probable ATP-dependent RNA helicase DDX23 [K12858; EC 5.6.2.7]
TXNL4A (101284438): U5 snRNP protein, DIM1 family [K12859]
CDC5L (101277180): pre-mRNA-splicing factor CDC5/CEF1 [K12860]
BCAS2 (101273990): pre-mRNA-splicing factor SPF27 [K12861]
PLRG1 (101277061): pleiotropic regulator 1 [K12862]
CWC15 (101273245): protein CWC15 [K12863]
CTNNBL1 (101276015): beta-catenin-like protein 1 [K12864]
PQBP1 (101287271): polyglutamine-binding protein 1 [K12865]
WBP11 (101283276): WW domain-binding protein 11 [K12866]
XAB2 (101285367): pre-mRNA-splicing factor SYF1 [K12867]
SYF2 (101285157): pre-mRNA-splicing factor SYF2 [K12868]
101288257: pre-mRNA-splicing factor SYF2 [K12868]
CRNKL1 (101281895): crooked neck-like protein 1 isoform X1 [K12869]
ISY1 (101281135): pre-mRNA-splicing factor ISY1 [K12870]
CCDC12 (101278038): coiled-coil domain-containing protein 12 [K12871]
RBM22 (101269418): pre-mRNA-splicing factor RBM22/SLT11 [K12872]
BUD31 (101288219): bud site selection protein 31 [K12873]
AQR (101287395): intron-binding protein aquarius [K12874]
ACIN1 (101280956): apoptotic chromatin condensation inducer in the nucleus [K12875]
RBM8A (101286429): RNA-binding protein 8A [K12876]
MAGOH (101277925): protein mago nashi [K12877]
MAGOHB (101290334): protein mago nashi [K12877]
THOC1 (101279647): THO complex subunit 1 [K12878]
THOC2 (101289939): THO complex subunit 2 [K12879]
THOC3 (101285504): THO complex subunit 3 [K12880]
ALYREF (101275531): THO complex subunit 4 [K12881]
NCBP1 (101283834): nuclear cap-binding protein subunit 1 isoform X1 [K12882]
NCBP2 (101271700): nuclear cap-binding protein subunit 2 [K12883]
NCBP2L (125962872): nuclear cap-binding protein subunit 2 [K12883]
HNRNPC (101280582): heterogeneous nuclear ribonucleoprotein C1/C2 [K12884]
RBMX (101274053): heterogeneous nuclear ribonucleoprotein G [K12885]
101282010: heterogeneous nuclear ribonucleoprotein K [K12886]
HNRNPK (101287035): heterogeneous nuclear ribonucleoprotein K [K12886]
HNRNPM (101270808): heterogeneous nuclear ribonucleoprotein M [K12887]
101272226: heterogeneous nuclear ribonucleoprotein M [K12887]
HNRNPU (101269193): heterogeneous nuclear ribonucleoprotein U [K12888]
SRSF1 (101270874): serine/arginine-rich splicing factor 1 [K12890]
SRSF2 (101281675): serine/arginine-rich splicing factor 2 [K12891]
101285243: serine/arginine-rich splicing factor 3 [K12892]
SRSF3 (101288810): serine/arginine-rich splicing factor 3 [K12892]
101270820: serine/arginine-rich splicing factor 4/5/6 [K12893]
SRSF4 (101281391): serine/arginine-rich splicing factor 4 isoform X1 [K12893]
SRSF6 (101283089): serine/arginine-rich splicing factor 6 isoform X1 [K12893]
SRSF5 (101287933): serine/arginine-rich splicing factor 5 isoform X1 [K12893]
SRSF7 (101287781): serine/arginine-rich splicing factor 7 isoform X1 [K12896]
TRA2A (101279016): transformer-2 protein [K12897]
TRA2B (101280929): transformer-2 protein [K12897]
SRSF10 (101289136): serine/arginine-rich splicing factor 10 [K12900]
EIF4A3 (101289172): eukaryotic initiation factor 4A-III [K13025; EC 5.6.2.7]
SF1 (101279687): splicing factor 1 [K13095]
FUS (101286694): RNA-binding protein FUS isoform X1 [K13098]
101269794: G patch domain and KOW motifs-containing protein [K13101]
GPKOW (101283445): G patch domain and KOW motifs-containing protein [K13101]
BUD13 (101286031): pre-mRNA-splicing factor CWC26 [K13106]
101282595: RNA-binding motif protein, X-linked 2 [K13107]
RBMX2 (101285808): RNA-binding motif protein, X-linked 2 [K13107]
SNIP1 (101273513): smad nuclear-interacting protein 1 [K13108]
THOC5 (101284721): THO complex subunit 5 [K13174]
101288527: THO complex subunit 5 [K13174]
THOC6 (101287718): THO complex subunit 6 [K13175]
THOC7 (101286532): THO complex subunit 7 homolog [K13176]
105748203: THO complex subunit 7 homolog [K13176]
117197542: U1 spliceosomal RNA [K14276]
117197838: U1 spliceosomal RNA [K14276]
117198780: U1 spliceosomal RNA [K14276]
117198781: U1 spliceosomal RNA [K14276]
117199324: U1 spliceosomal RNA [K14276]
117201174: U1 spliceosomal RNA [K14276]
117202128: U1 spliceosomal RNA [K14276]
117202239: U1 spliceosomal RNA [K14276]
117203754: U1 spliceosomal RNA [K14276]
117203805: U1 spliceosomal RNA [K14276]
117197469: U2 spliceosomal RNA [K14277]
117197898: U2 spliceosomal RNA [K14277]
117198397: U2 spliceosomal RNA [K14277]
117199071: U2 spliceosomal RNA [K14277]
117199084: U2 spliceosomal RNA [K14277]
125962603: U2 spliceosomal RNA [K14277]
117195521: U4 spliceosomal RNA [K14278]
117197292: U4 spliceosomal RNA [K14278]
117197295: U4 spliceosomal RNA [K14278]
117200086: U4 spliceosomal RNA [K14278]
117201747: U4 spliceosomal RNA [K14278]
117196867: U5 spliceosomal RNA [K14279]
117199230: U5 spliceosomal RNA [K14279]
117200253: U5 spliceosomal RNA [K14279]
117200794: U5 spliceosomal RNA [K14279]
117201124: U5 spliceosomal RNA [K14279]
117202392: U5 spliceosomal RNA [K14279]
117203183: U5 spliceosomal RNA [K14279]
117203184: U5 spliceosomal RNA [K14279]
117203776: U5 spliceosomal RNA [K14279]
125962830: U5 spliceosomal RNA [K14279]
117195471: U6 spliceosomal RNA [K14280]
117195506: U6 spliceosomal RNA [K14280]
117195507: U6 spliceosomal RNA [K14280]
117195566: U6 spliceosomal RNA [K14280]
117195656: U6 spliceosomal RNA [K14280]
117195660: U6 spliceosomal RNA [K14280]
117195661: U6 spliceosomal RNA [K14280]
117195768: U6 spliceosomal RNA [K14280]
117196212: U6 spliceosomal RNA [K14280]
117196237: U6 spliceosomal RNA [K14280]
117196633: U6 spliceosomal RNA [K14280]
117196634: U6 spliceosomal RNA [K14280]
117196868: U6 spliceosomal RNA [K14280]
117197221: U6 spliceosomal RNA [K14280]
117197876: U6 spliceosomal RNA [K14280]
117197957: U6 spliceosomal RNA [K14280]
117198383: U6 spliceosomal RNA [K14280]
117198399: U6 spliceosomal RNA [K14280]
117198638: U6 spliceosomal RNA [K14280]
117198707: U6 spliceosomal RNA [K14280]
117198731: U6 spliceosomal RNA [K14280]
117198768: U6 spliceosomal RNA [K14280]
117198851: U6 spliceosomal RNA [K14280]
117199399: U6 spliceosomal RNA [K14280]
117199777: U6 spliceosomal RNA [K14280]
117200005: U6 spliceosomal RNA [K14280]
117200052: U6 spliceosomal RNA [K14280]
117200530: U6 spliceosomal RNA [K14280]
117200655: U6 spliceosomal RNA [K14280]
117200723: U6 spliceosomal RNA [K14280]
117201125: U6 spliceosomal RNA [K14280]
117201180: U6 spliceosomal RNA [K14280]
117201371: U6 spliceosomal RNA [K14280]
117201385: U6 spliceosomal RNA [K14280]
117201541: U6 spliceosomal RNA [K14280]
117201655: U6 spliceosomal RNA [K14280]
117201702: U6 spliceosomal RNA [K14280]
117201848: U6 spliceosomal RNA [K14280]
117201866: U6 spliceosomal RNA [K14280]
117202031: U6 spliceosomal RNA [K14280]
117202032: U6 spliceosomal RNA [K14280]
117202406: U6 spliceosomal RNA [K14280]
117202644: U6 spliceosomal RNA [K14280]
117202843: U6 spliceosomal RNA [K14280]
117202887: U6 spliceosomal RNA [K14280]
117203806: U6 spliceosomal RNA [K14280]
117203886: U6 spliceosomal RNA [K14280]
117203887: U6 spliceosomal RNA [K14280]
125960334: U6 spliceosomal RNA [K14280]
CASC3 (101289203): protein CASC3 [K14323]
SRSF9 (101281360): serine/arginine-rich splicing factor 9 [K21123]
CWC25 (101277388): pre-mRNA-splicing factor CWC25 [K28450]
YJU2 (101288243): splicing factor YJU2 [K28527]
